tetrapyrrole biosynthesis I (from glutamate)

Organism: Phyllostachys edulis
Source: MosobambooCyc enzyme list, placed on PMN pathways by enzyme name (computationally predicted pathway/genome database)

Reaction steps:
1. a tRNAglu + L-glutamate + ATP => an L-glutamyl-[tRNAGlu] + diphosphate + AMP (EC 6.1.1.17; GLURS-RXN)
   no enzyme is linked to this step in the database
2. an L-glutamyl-[tRNAGlu] + NADPH + H+ => (S)-4-amino-5-oxopentanoate + NADP+ + a tRNAglu (EC 1.2.1.70; GLUTRNAREDUCT-RXN)
   enzyme: glutamyl-tRNA reductase, encoded by PH02Gene04482, PH02Gene14878, PH02Gene30262, PH02Gene41172
3. (S)-4-amino-5-oxopentanoate => 5-aminolevulinate (EC 5.4.3.8; GSAAMINOTRANS-RXN)
   enzyme: glutamate-1-semialdehyde aminotransferase, encoded by PH02Gene08607, PH02Gene37414
4. 2 5-aminolevulinate => H+ + 2 H2O + porphobilinogen (EC 4.2.1.24; PORPHOBILSYNTH-RXN)
   enzyme: porphobilinogen synthase, encoded by PH02Gene14352, PH02Gene29766
5. 4 porphobilinogen + H2O => preuroporphyrinogen + 4 ammonium (EC 2.5.1.61; OHMETHYLBILANESYN-RXN)
   enzyme: hydroxymethylbilane synthase, encoded by PH02Gene17444, PH02Gene09121, PH02Gene30124, PH02Gene34328
6. preuroporphyrinogen => uroporphyrinogen-III + H2O (EC 4.2.1.75; UROGENIIISYN-RXN)
   enzyme: uroporphyrinogen-III synthase, encoded by PH02Gene48006, PH02Gene05471, PH02Gene10414, PH02Gene45419, PH02Gene47211

Genes (17): PH02Gene04482, PH02Gene14878, PH02Gene30262, PH02Gene41172, PH02Gene08607, PH02Gene37414, PH02Gene14352, PH02Gene29766, PH02Gene17444, PH02Gene09121, PH02Gene30124, PH02Gene34328, PH02Gene48006, PH02Gene05471, PH02Gene10414, PH02Gene45419, PH02Gene47211

Identifier: PWY-5188
Pathway class: Tetrapyrrole Biosynthesis
Part of: superpathay of heme b biosynthesis from glutamate
Linked pathways: uroporphyrinogen-III -> heme b biosynthesis II (oxygen-independent) -> siroheme biosynthesis
Evidence in the reference record: experimental

Summary (from the reference record of this pathway):
Tetrapyrroles are compounds whose molecules have four rings of the pyrrole type, generally linked together by single-atom bridges between the alpha positions of the five-membered pyrrole rings. Tetrapyrroles function as a metal-binding cofactor in many important enzymes, proteins and pigments, such as heme, chlorophyll, cobalamine (vitamin B12), siroheme, and cofator F430. The biosynthesis of all of these cofactors start in a similar manner, with the production of the intermediate uroporphyrinogen-III. This intermediate is an important branch point: its methylation directs it toward siroheme, cobalamin or cofactor F430 synthesis, while decarboxylation directs it toward the synthesis of heme and chlorophyll [PMID 14633982]. The tetrapyrrole biosynthetic pathway shown here, which starts with glutamate, is found in plants, many bacteria (including Escherichia coli), and the archaea. The bisynthetic pathway proceed proceed through the important intermediate uroporphyrinogen-III, which is a major branch point that leads to biosynthesis of different tetrapyrrole compounds.
